Organism: Desulfuromonas thiophila. Proteins placed by automatic annotation (unreviewed entries).

Member: acyl phosphate:glycerol-3-phosphate acyltransferase (EC 2.3.1.275). Genes: plsY (SAMN05661003_10397, A0A1G6ZUJ6)
  an acyl phosphate + sn-glycerol 3-phosphate = a 1-acyl-sn-glycero-3-phosphate + phosphate [RHEA:34075]
Member: phosphate acyltransferase (EC 2.3.1.274). Genes: plsX (SAMN05661003_10479, A0A1G7AJE8)
  a fatty acyl-[ACP] + phosphate = an acyl phosphate + holo-[ACP] [RHEA:42292]

Pathway: phospholipid metabolism (lipid metabolism) in Desulfuromonas thiophila.
